Glycerophospholipid metabolism in Hymenobacter lutimineralis

Class: Membrane lipid metabolism. Proteins placed by automatic annotation (unreviewed entries).

Member: glycerol-3-phosphate dehydrogenase [NAD(P)(+)] (EC 1.1.1.94); glycerol-3-phosphate dehydrogenase (NAD(+)) (EC 1.1.1.8). Genes: gpsA (FY528_13050, A0A5D6UX65)
  sn-glycerol 3-phosphate + NAD(+) = dihydroxyacetone phosphate + NADH + H(+) [RHEA:11092]
  sn-glycerol 3-phosphate + NADP(+) = dihydroxyacetone phosphate + NADPH + H(+) [RHEA:11096]
